MapMan bin: Phytohormone action > jasmonic acid > biosynthesis > allene oxidase cyclase (AOC)
Species: Brassica napus
Database: MapMan bin assignment (PLAZA 5.0)
Identifier: 11.7.1.4
Parent bin: Phytohormone action > jasmonic acid > biosynthesis

Genes assigned to this bin (10):
- A06p42530
- C09p32000
- A09p24990
- A08p32370
- C07p34630
- A06p42540
- C07p34640
- A09p25010
- C09p31980
- C08p16060
